# Solute transport > carrier-mediated transport > plastidial iron permease (PIC1)

Organism: Oryza sativa ssp. japonica
Source: MapMan bin assignment (PLAZA 5.0)

Genes assigned to this bin (2):
- LOC4341611 (protein TIC 21, chloroplastic)
- LOC4328550 (protein TIC 21, chloroplastic)

Identifier: 24.2.24
Parent bin: Solute transport > carrier-mediated transport
